Amino acid biosynthesis

Organism: Aegilops tauschii
Source: Plant Reactome R-ATA-5655122; GO: amino acid biosynthetic process (GO:0008652)

Inferred computationally, by protein orthology, from the curated rice pathway; names of forms and residue numbers follow that pathway's proteins.

Parent pathway: Amino acid metabolism
Child pathways:
- Alanine biosynthesis III
- Beta-alanine biosynthesis I
- Beta-alanine biosynthesis II
- Beta-alanine biosynthesis III
- Beta-alanine betaine biosynthesis
- Arginine biosynthesis
- Arginine biosynthesis II (acetyl cycle)
- Arginine degradation
- Asparagine biosynthesis
- Asparagine biosynthesis III
- Aspartate biosynthesis I
- Canavanine biosynthesis
- Citrulline biosynthesis
- Cysteine biosynthesis I
- Glutamate biosynthesis I
- Glutamate biosynthesis IV
- Glutamate biosynthesis V
- Glutamine biosynthesis I
- Glycine biosynthesis I
- Histidine biosynthesis I
- Homocysteine biosynthesis
- Homoserine biosynthesis
- Isoleucine biosynthesis from threonine
- Leucine biosynthesis
- Lysine biosynthesis I
- Lysine biosynthesis II
- Lysine biosynthesis VI
- Methionine biosynthesis II
- Ornithine biosynthesis
- Phenylalanine biosynthesis I
- Tryptophan biosynthesis
- Proline biosynthesis I
- Proline biosynthesis V (from arginine)
- Threonine biosynthesis from homoserine
- Valine biosynthesis
- Chorismate biosynthesis
- Glycine betaine biosynthesis III

Genes (sub-pathways included) (158): AET1Gv20178900, AET1Gv20230700, AET1Gv20482000, AET1Gv20529200, AET1Gv20541700, AET1Gv20544600, AET1Gv20853600, AET1Gv20896400, AET2Gv20152300, AET2Gv20165500, AET2Gv20165700, AET2Gv20521600, AET2Gv20565900, AET2Gv20886400, AET2Gv21039500, AET2Gv21124400, AET2Gv21232200, AET3Gv20188600, AET3Gv20367400, AET3Gv20496900, AET3Gv20629700, AET3Gv20679800, AET3Gv20700900, AET3Gv20765300, AET3Gv21114300, AET4Gv20094400, AET4Gv20167600, AET4Gv20505300, AET4Gv20654900, AET4Gv20688200, AET4Gv20757400, AET4Gv20777800, AET4Gv20778000, AET4Gv20822800, AET5Gv20157600, AET5Gv20370700, AET5Gv20425600, AET5Gv20460600, AET5Gv20876200, AET5Gv20922000, AET5Gv20989600, AET5Gv21098400, AET5Gv21126000, AET6Gv20696300, AET6Gv20724500, AET6Gv20745500, AET6Gv20858300, AET6Gv20930700, AET6Gv21012900, AET7Gv20354800, AET7Gv20557900, AET7Gv20622000, AET7Gv20671000, AET7Gv20678000, AET7Gv20844100, AET7Gv21138300, AET7Gv21172600, LOC109731414, LOC109732187, LOC109732737, LOC109733233, LOC109733433, LOC109733590, LOC109734314, LOC109734999, LOC109735417, LOC109735601, LOC109736031, LOC109737524, LOC109738631, LOC109738666, LOC109739968, LOC109740099, LOC109740105, LOC109740629, LOC109741801, LOC109742681, LOC109742996, LOC109743551, LOC109744454, LOC109744615, LOC109745855, LOC109746718, LOC109747304, LOC109747536, LOC109747588, LOC109749918, LOC109749955, LOC109750037, LOC109751016, LOC109751184, LOC109751503, LOC109752959, LOC109753918, LOC109754578, LOC109754694, LOC109756002, LOC109756105, LOC109756119, LOC109757378, LOC109757561, LOC109757657, LOC109757942, LOC109758292, LOC109758460, LOC109758467, LOC109758886, LOC109759040, LOC109759788, LOC109760356, LOC109760414, LOC109761205, LOC109761903, LOC109761920, LOC109762471, LOC109762529, LOC109762640, LOC109762925, LOC109763560, LOC109763653, LOC109765272, LOC109765608, LOC109765984, LOC109766082, LOC109766236, LOC109766559, LOC109767967, LOC109768500, LOC109769566, LOC109769879, LOC109770177, LOC109772852, LOC109772860, LOC109773327, LOC109773709, LOC109773867, LOC109774117, LOC109774479, LOC109775609, LOC109775616, LOC109776567, LOC109778624, LOC109779498, LOC109779711, LOC109779912, LOC109780064, LOC109780418, LOC109780465, LOC109780664, LOC109782348, LOC109783629, LOC109784068, LOC109784280, LOC109784525, LOC109784663, LOC109785558, LOC109785695, LOC109786447